MapMan bin: Nucleotide metabolism > purines > salvage pathway > adenine phosphoribosyltransferase
Species: Chondrus crispus
Database: MapMan bin assignment (Mercator4 X4, Ensembl Plants 39)
Identifier: 6.1.4.1
Parent bin: Nucleotide metabolism > purines > salvage pathway

Genes assigned to this bin (2):
- CHC_T00004960001 (hypothetical protein)
- CHC_T00005158001 (hypothetical protein)
